L-leucine biosynthesis in Bifidobacterium adolescentis ATCC 15703

Class: Amino-acid biosynthesis. Proteins placed by automatic annotation (unreviewed entries).

Sub-pathway: L-leucine from 3-methyl-2-oxobutanoate
Step 1 of 4: 2-isopropylmalate synthase (EC 2.3.3.13). Genes: leuA (BAD_0145, A0ZZP3)
  3-methyl-2-oxobutanoate + acetyl-CoA + H2O = (2S)-2-isopropylmalate + CoA + H(+) [RHEA:21524]
Step 3 of 4: 3-isopropylmalate dehydrogenase (EC 1.1.1.85). Genes: leuB (BAD_1340, A1A338)
  (2R,3S)-3-isopropylmalate + NAD(+) = 4-methyl-2-oxopentanoate + CO2 + NADH [RHEA:32271]
Step 4 of 4: branched-chain-amino-acid transaminase (EC 2.6.1.42). Genes: ilvE (BAD_0743, A1A1E1)
  L-valine + 2-oxoglutarate = 3-methyl-2-oxobutanoate + L-glutamate [RHEA:24813]
  L-isoleucine + 2-oxoglutarate = (S)-3-methyl-2-oxopentanoate + L-glutamate [RHEA:24801]
  L-leucine + 2-oxoglutarate = 4-methyl-2-oxopentanoate + L-glutamate [RHEA:18321]
